Agmatine biosynthesis in Oxynema acuminatum PCC 6304

Class: Amine and polyamine biosynthesis. Proteins placed by automatic annotation (unreviewed entries).

Sub-pathway: agmatine from L-arginine
Step 1 of 1: arginine decarboxylase (EC 4.1.1.19). Genes: speA (Oscil6304_1965, K9THY3)
  L-arginine + H(+) = agmatine + CO2 [RHEA:17641]
